EMBL GEMs Virgibacillus siamensis Marseille P2607: Vitamins and Cofactor Biosynthesis
Organism: Virgibacillus siamensis Marseille P2607
5 reactions and 3 genes.
The model file names no subsystems; reactions are grouped by the subsystem or pathway that their identifiers have in BiGG, VMH, KEGG or MetaCyc, so a group may be only a fragment of its pathway.

1. Acyl Carrier Protein Synthase (ACPS), EC 3.6.1.-
   CoA + H2O → 2 H+ + Pantetheine 4'-phosphate + Adenosine 3',5'-bisphosphate  (cytosol)
   Genes: WP_077329634.1

2. Hydroxymethylpyrimidine kinase (CTP) (HMPK2)
   4-Amino-5-hydroxymethyl-2-methylpyrimidine + CTP → 4-Amino-2-methyl-5-phosphomethylpyrimidine + CDP + H+  (cytosol)
   Genes: WP_077324210.1

3. Hydroxymethylpyrimidine kinase (UTP) (HMPK3)
   4-Amino-5-hydroxymethyl-2-methylpyrimidine + UTP → 4-Amino-2-methyl-5-phosphomethylpyrimidine + H+ + UDP  (cytosol)
   Genes: WP_077324210.1

4. Hydroxymethylpyrimidine kinase (GTP) (HMPK4)
   4-Amino-5-hydroxymethyl-2-methylpyrimidine + GTP → 4-Amino-2-methyl-5-phosphomethylpyrimidine + GDP + H+  (cytosol)
   Genes: WP_077324210.1

5. Phosphopantothenate-cysteine ligase (PPNCL), EC 6.3.2.5
   D-4'-Phosphopantothenate + CTP + L-Cysteine → N-((R)-4-Phosphopantothenoyl)-L-cysteine + CDP + H+ + Phosphate  (cytosol)
   Genes: WP_077326090.1

Genes: WP_077329634.1, WP_077324210.1, WP_077326090.1